Organism: Micromonospora marina. Proteins placed by automatic annotation (unreviewed entries).

Sub-pathway: 2-hydroxy-3-oxobutyl phosphate from D-ribulose 5-phosphate
Step 1 of 1: 3,4-dihydroxy-2-butanone-4-phosphate synthase (EC 4.1.99.12); GTP cyclohydrolase II (EC 3.5.4.25). Genes: ribBA (GA0070215_12735, A0A1C5ACN2)
  D-ribulose 5-phosphate = (2S)-2-hydroxy-3-oxobutyl phosphate + formate + H(+) [RHEA:18457]
  GTP + 4 H2O = 2,5-diamino-6-hydroxy-4-(5-phosphoribosylamino)-pyrimidine + formate + 2 phosphate + 3 H(+) [RHEA:23704]

Sub-pathway: 5-amino-6-(D-ribitylamino)uracil from GTP
Step 1 of 4: GTP cyclohydrolase II (EC 3.5.4.25). Genes: ribA (GA0070215_103268, A0A1C4VMI2)
  GTP + 4 H2O = 2,5-diamino-6-hydroxy-4-(5-phosphoribosylamino)-pyrimidine + formate + 2 phosphate + 3 H(+) [RHEA:23704]
Step 2 of 4: diaminohydroxyphosphoribosylaminopyrimidine deaminase (EC 3.5.4.26); 5-amino-6-(5-phosphoribosylamino)uracil reductase (EC 1.1.1.193). Genes: GA0070215_12738 (A0A1C5ACQ5)
  2,5-diamino-6-hydroxy-4-(5-phosphoribosylamino)-pyrimidine + H2O + H(+) = 5-amino-6-(5-phospho-D-ribosylamino)uracil + NH4(+) [RHEA:21868]
  5-amino-6-(5-phospho-D-ribitylamino)uracil + NADP(+) = 5-amino-6-(5-phospho-D-ribosylamino)uracil + NADPH + H(+) [RHEA:17845]

Sub-pathway: riboflavin from 2-hydroxy-3-oxobutyl phosphate and 5-amino-6-(D-ribitylamino)uracil
Step 1 of 2: 6,7-dimethyl-8-ribityllumazine synthase (EC 2.5.1.78). Genes: ribH (GA0070215_12734, A0A1C5AC44)
  (2S)-2-hydroxy-3-oxobutyl phosphate + 5-amino-6-(D-ribitylamino)uracil = 6,7-dimethyl-8-(1-D-ribityl)lumazine + phosphate + 2 H2O + H(+) [RHEA:26152]

Pathway: riboflavin biosynthesis (cofactor biosynthesis) in Micromonospora marina.
